MapMan bin: Solute transport > carrier-mediated transport > MFS superfamily > SP family > hexose transporter (VGT)
Species: Ananas comosus
Database: MapMan bin assignment (PLAZA 5.0)
Identifier: 24.2.2.1.2
Parent bin: Solute transport > carrier-mediated transport > MFS superfamily > SP family

Genes assigned to this bin (2):
- Aco017005
- Aco026737
